Protein homeostasis > protein quality control > ER Quality Control (ERQC) machinery > BiP chaperone system > ERdj3B-BiP-SDF2 chaperone complex > component SDF2
Phyllostachys edulis, MapMan bin assignment (PLAZA 5.0)

Identifier: 19.1.1.2.1.3
Parent bin: Protein homeostasis > protein quality control > ER Quality Control (ERQC) machinery > BiP chaperone system > ERdj3B-BiP-SDF2 chaperone complex

Genes assigned to this bin (5):
- PH02Gene21480
- PH02Gene50910
- PH02Gene17466
- PH02Gene20533
- PH02Gene48215
